RNA polymerase in Candidatus Sneabacter namystus

Genome GCF_008189685.1 (Alphaproteobacteria); 5 of 16 orthologous groups present.

- RpoA, DNA-directed RNA polymerase, alpha subunit/40 kD subunit (COG0202): FZC37_RS00925 (WP_148951862.1, 339 aa)
- RpoB, DNA-directed RNA polymerase, beta subunit/140 kD subunit (COG0085): FZC37_RS00225 (WP_148952234.1, 1385 aa)
- RpoC, DNA-directed RNA polymerase, beta' subunit/160 kD subunit (COG0086): FZC37_RS00220 (WP_148951735.1, 1346 aa)
- RpoD, DNA-directed RNA polymerase, sigma subunit (sigma70/sigma32) (COG0568): FZC37_RS00450 (WP_281286392.1, 318 aa), FZC37_RS01000 (WP_148951877.1, 615 aa)
- RpoZ, DNA-directed RNA polymerase, subunit K/omega (COG1758): FZC37_RS01200 (WP_148951915.1, 137 aa)
Not found in this genome: RpoE (COG1595), RpoE (COG3343), RpoEps (COG5503), RpoF (COG1460), RpoN (COG1508), FliA (COG1191), RPB5 (COG2012), RPB7 (COG1095), RPB9 (COG1594), RPB11 (COG1761), RPC10 (COG1996)
